# Lysine biosynthesis - Malassezia sympodialis
KEGG pathway msym00300
Organism: Malassezia sympodialis (Eukaryotes > Fungi > Basidiomycetes > Malasseziomycetes)
The steps and any description are KEGG's general ones. This genome's genes are matched to them by orthology.
Class: Metabolism > Amino acid metabolism

[Lysine biosynthesis, 2-oxoglutarate => 2-oxoadipate (module M00433, complete in this genome)]
Step 1: 2-Oxoglutarate + Acetyl-CoA => (R)-2-Hydroxybutane-1,2,4-tricarboxylate. Acetyl-CoA + H2O + 2-Oxoglutarate <=> (R)-2-Hydroxybutane-1,2,4-tricarboxylate + CoA (R00271, EC 2.3.3.14). Catalysed by homocitrate synthase: MSY001_2206.
Step 2: (R)-2-Hydroxybutane-1,2,4-tricarboxylate <=> (Z)-But-1-ene-1,2,4-tricarboxylate. (R)-2-Hydroxybutane-1,2,4-tricarboxylate <=> (Z)-But-1-ene-1,2,4-tricarboxylate + H2O (R03444, EC 4.2.1.-). Catalysed by homoaconitase: MSY001_3198.
Step 3: (Z)-But-1-ene-1,2,4-tricarboxylate <=> Homoisocitrate. Homoisocitrate <=> (Z)-But-1-ene-1,2,4-tricarboxylate + H2O (R04371, EC 4.2.1.36). Catalysed by homoaconitate hydratase: MSY001_3108.
Step 4: Homoisocitrate <=> 2-Oxoadipate. Homoisocitrate + NAD+ <=> 2-Oxoadipate + CO2 + NADH + H+ (R01934, EC 1.1.1.87). Catalysed by homoisocitrate dehydrogenase: MSY001_1272.

[Lysine biosynthesis, AAA pathway, 2-oxoglutarate => 2-aminoadipate => lysine (module M00030, partly present)]
Step 1: 2-Oxoglutarate + Acetyl-CoA => (R)-2-Hydroxybutane-1,2,4-tricarboxylate. Reaction R00271 (MSY001_2206), as in step 1 of module M00433.
Step 2: (R)-2-Hydroxybutane-1,2,4-tricarboxylate <=> (Z)-But-1-ene-1,2,4-tricarboxylate. Reaction R03444 (MSY001_3198), as in step 2 of module M00433.
Step 3: (Z)-But-1-ene-1,2,4-tricarboxylate <=> Homoisocitrate. Reaction R04371 (MSY001_3108), as in step 3 of module M00433.
Step 4: Homoisocitrate <=> 2-Oxoadipate. Reaction R01934 (MSY001_1272), as in step 4 of module M00433.
Step 5: 2-Oxoadipate <=> L-2-Aminoadipate. Reaction R01939. No gene is listed for this step.
Step 6: L-2-Aminoadipate => L-2-Aminoadipate adenylate. L-2-Aminoadipate + ATP <=> L-2-Aminoadipate adenylate + Diphosphate (R03098, EC 1.2.1.95). Catalysed by L-2-aminoadipate reductase: MSY001_3374.
Step 7: L-2-Aminoadipate adenylate => alpha-Aminoadipoyl-S-acyl enzyme. L-2-Aminoadipate adenylate + Holo-Lys2 <=> alpha-Aminoadipoyl-S-acyl enzyme + AMP (R04863, EC 1.2.1.95). Catalysed by L-2-aminoadipate reductase: MSY001_3374.
Step 8: alpha-Aminoadipoyl-S-acyl enzyme => L-2-Aminoadipate 6-semialdehyde. alpha-Aminoadipoyl-S-acyl enzyme + NADPH + H+ <=> L-2-Aminoadipate 6-semialdehyde + Holo-Lys2 + NADP+ (R04390, EC 1.2.1.95). Catalysed by L-2-aminoadipate reductase: MSY001_3374.
Step 9: L-2-Aminoadipate 6-semialdehyde <=> N6-(L-1,3-Dicarboxypropyl)-L-lysine. N6-(L-1,3-Dicarboxypropyl)-L-lysine + NADP+ + H2O <=> L-Glutamate + L-2-Aminoadipate 6-semialdehyde + NADPH + H+ (R02315, EC 1.5.1.10). Catalysed by spermidine synthase / saccharopine dehydrogenase (NADP+, L-glutamate-forming): MSY001_2438.
Step 10: N6-(L-1,3-Dicarboxypropyl)-L-lysine <=> L-Lysine. N6-(L-1,3-Dicarboxypropyl)-L-lysine + NAD+ + H2O <=> L-Lysine + 2-Oxoglutarate + NADH + H+ (R00715, EC 1.5.1.7). Catalysed by saccharopine dehydrogenase (NAD+, L-lysine forming): MSY001_3457.

[Further reactions]
L-Aspartate => 4-Phospho-L-aspartate. ATP + L-Aspartate <=> ADP + 4-Phospho-L-aspartate (R00480, EC 2.7.2.4). Catalysed by aspartate kinase: MSY001_3476.
4-Phospho-L-aspartate => L-Aspartate 4-semialdehyde. L-Aspartate 4-semialdehyde + Orthophosphate + NADP+ <=> 4-Phospho-L-aspartate + NADPH + H+ (R02291, EC 1.2.1.11). Catalysed by aspartate-semialdehyde dehydrogenase: MSY001_0072.
L-Homoserine <=> L-Aspartate 4-semialdehyde. L-Homoserine + NAD+ <=> L-Aspartate 4-semialdehyde + NADH + H+ (R01773, EC 1.1.1.3). Catalysed by homoserine dehydrogenase: MSY001_1751.
L-Homoserine <=> L-Aspartate 4-semialdehyde. L-Homoserine + NADP+ <=> L-Aspartate 4-semialdehyde + NADPH + H+ (R01775, EC 1.1.1.3). Catalysed by homoserine dehydrogenase: MSY001_1751.

[Modules complete in this genome]
Lysine biosynthesis, 2-oxoglutarate => 2-oxoadipate (M00433)
